Carbohydrate-active enzymes of one genome, by CAZy family (locus or protein name [GenBank protein]).
Glycoside Hydrolases (GH) in 58 proteins; GlycosylTransferases (GT) in 48 proteins; Polysaccharide Lyases (PL) in 1 proteins; Carbohydrate Esterases (CE) in 5 proteins; Carbohydrate-Binding Modules (CBM) in 12 proteins

GH1 (8): BMF28_08800 [ATU10911.1]; BMF28_22810 [ATU13466.1]; BMF28_10095 [ATU11154.1]; BMF28_06235 [ATU10446.1]; BMF28_08715 [ATU10895.1]; BMF28_07525 [ATU10680.1]; BMF28_09660 [ATU11073.1]; BMF28_01200 [ATU09563.1]
GH2 (1): BMF28_26780 (LacZ) [ATU14185.1]
GH3 (3): BMF28_08220 [ATU10808.1]; BMF28_24150 [ATU13711.1]; BMF28_06195 [ATU10438.1]
GH4 (7): BMF28_16865 [ATU14433.1]; BMF28_25100 [ATU13885.1]; BMF28_13585 [ATU11806.1]; BMF28_27205 [ATU14262.1]; BMF28_16110 [ATU12264.1]; BMF28_25500 [ATU13956.1]; BMF28_13965 [ATU11876.1]
GH5+CBM35 (1): BMF28_08805 [ATU10912.1]
GH8 (2): BMF28_12920 [ATU11682.1]; BMF28_12880 [ATU11675.1]
GH13 (4): BMF28_16875 [ATU12396.1]; BMF28_13170 [ATU11729.1]; BMF28_00570 [ATU09443.1]; BMF28_03640 [ATU10004.1]
GH18 (1): BMF28_24920 [ATU13853.1]
GH23 (5): BMF28_03025 (EmtA) [ATU09891.1]; BMF28_07815 [ATU10736.1]; BMF28_10375 [ATU11209.1]; BMF28_15790 [ATU12204.1]; BMF28_18140 [ATU14442.1]
GH23+CBM50+CBM50 (1): BMF28_19350 [ATU12838.1]
GH24 (1): BMF28_24485 [ATU13772.1]
GH31 (1): BMF28_22835 [ATU13471.1]
GH32 (2): BMF28_20990 [ATU13147.1]; BMF28_09720 [ATU14386.1]
GH36 (1): BMF28_14550 [ATU11986.1]
GH37 (2): BMF28_12810 [ATU11662.1]; BMF28_03015 [ATU09889.1]
GH42 (1): BMF28_20435 [ATU13041.1]
GH43 (1): BMF28_18745 [ATU12738.1]
GH43+CBM91 (2): BMF28_10490 [ATU11229.1]; BMF28_17450 [ATU12505.1]
GH53 (1): BMF28_20430 [ATU13040.1]
GH77 (1): BMF28_12390 [ATU11581.1]
GH103 (1): BMF28_08625 [ATU10877.1]
GH105 (1): BMF28_03480 [ATU09976.1]
GH186 (2): BMF28_23940 (MdoG) [ATU13670.1]; BMF28_01115 (MdoD) [ATU09546.1]
GHnc (4): BMF28_17290 [ATU12474.1]; BMF28_04250 [ATU10111.1]; BMF28_13165 [ATU11728.1]; BMF28_24105 [ATU13702.1]
GT1 (2): BMF28_03985 [ATU10063.1]; BMF28_04390 [ATU10136.1]
GT2 (11): BMF28_13350 [ATU11764.1]; BMF28_12690 [ATU11640.1]; BMF28_16170 [ATU12275.1]; BMF28_05750 [ATU10361.1]; BMF28_05770 [ATU10365.1]; BMF28_13285 [ATU11752.1]; BMF28_13360 [ATU11766.1]; BMF28_23945 [ATU13671.1]; BMF28_12940 [ATU11685.1]; BMF28_25630 [ATU13978.1]; BMF28_05760 [ATU10363.1]
GT4 (5): BMF28_13340 [ATU11762.1]; BMF28_05855 [ATU10379.1]; BMF28_13345 [ATU11763.1]; BMF28_05765 [ATU10364.1]; BMF28_05835 [ATU10376.1]
GT4+GT2 (1): BMF28_17430 [ATU12502.1]
GT5 (1): BMF28_12430 [ATU11589.1]
GT9 (5): BMF28_13325 [ATU11759.1]; BMF28_13305 [ATU11755.1]; BMF28_13310 [ATU11756.1]; BMF28_13335 [ATU11761.1]; BMF28_24810 [ATU13831.1]
GT19 (1): BMF28_19195 [ATU12814.1]
GT20 (1): BMF28_03495 [ATU09979.1]
GT26 (1): BMF28_15020 [ATU12071.1]
GT28 (1): BMF28_18640 [ATU12717.1]
GT30 (1): BMF28_13355 [ATU11765.1]
GT35 (3): BMF28_12425 [ATU11588.1]; BMF28_12395 [ATU11582.1]; BMF28_23600 [ATU13608.1]
GT51 (4): BMF28_07650 [ATU10705.1]; BMF28_12290 [ATU11562.1]; BMF28_19040 [ATU12788.1]; BMF28_11525 [ATU11421.1]
GT56 (1): BMF28_15010 [ATU12069.1]
GT73 (1): BMF28_13315 [ATU11757.1]
GT83 (1): BMF28_12675 [ATU11637.1]
GT111+GT8 (1): BMF28_05780 [ATU10367.1]
GT119 (2): BMF28_18635 [ATU12716.1]; BMF28_21845 [ATU13306.1]
GT120 (1): BMF28_15015 [ATU12070.1]
GT121 (2): BMF28_13320 [ATU11758.1]; BMF28_05860 [ATU10380.1]
PL22 (1): BMF28_09755 [ATU11091.1]
CE4 (1): BMF28_00285 [ATU09391.1]
CE4+GH153 (1): BMF28_16175 (PgaB) [ATU14423.1]
CE8 (1): BMF28_22505 [ATU13408.1]
CE9 (1): BMF28_22010 [ATU13330.1]
CE11 (1): BMF28_18670 [ATU12723.1]
CBM34+GH13 (1): BMF28_19980 [ATU12953.1]
CBM48+GH13 (2): BMF28_12445 [ATU11592.1]; BMF28_12440 [ATU11591.1]
CBM50 (4): BMF28_03390 [ATU09958.1]; BMF28_10020 [ATU11141.1]; BMF28_08965 (NlpD) [ATU10943.1]; BMF28_27370 [ATU14292.1]
CBM50+CBM50 (1): BMF28_25730 [ATU13992.1]

This is Klebsiella pneumoniae P1428.